Folate transport and metabolism - Bdellovibrio bacteriovorus Tiberius
KEGG pathway bbat04981
Organism: Bdellovibrio bacteriovorus Tiberius (Prokaryotes > Bacteria > Bdellovibrionota > Bdellovibrio)
Derived from the reference map by orthology, which does not show that the pathway is active here.
Class: Organismal Systems > Digestive system

[Genes]
* folA (Bdt_3156): hypothetical protein [K00287; EC 1.5.1.3]
* thyA (Bdt_3155): thymidylate synthase [K00560; EC 2.1.1.45]
* glyA (Bdt_1977): serine hydroxymethyltransferase [K00600; EC 2.1.2.1]
* Bdt_1164: hypothetical protein [K01934; EC 6.3.3.2]
